Siroheme biosynthesis in Streptomyces benahoarensis

Class: Porphyrin-containing compound metabolism. Proteins placed by automatic annotation (unreviewed entries).

Sub-pathway: sirohydrochlorin from precorrin-2
Step 1 of 1: precorrin-2 dehydrogenase (EC 1.3.1.76). Genes: cobA (FNZ23_11200, A0A553ZL46)
  precorrin-2 + NAD(+) = sirohydrochlorin + NADH + 2 H(+) [RHEA:15613]
